L-serine biosynthesis in Trueperella bialowiezensis

Class: Amino-acid biosynthesis. Proteins placed by automatic annotation (unreviewed entries).

Sub-pathway: L-serine from 3-phospho-D-glycerate
Step 2 of 3: phosphoserine transaminase (EC 2.6.1.52). Genes: serC (NCTC13354_00791, A0A3S4VFN6)
  O-phospho-L-serine + 2-oxoglutarate = 3-phosphooxypyruvate + L-glutamate [RHEA:14329]
  4-(phosphooxy)-L-threonine + 2-oxoglutarate = (R)-3-hydroxy-2-oxo-4-phosphooxybutanoate + L-glutamate [RHEA:16573]
Step 3 of 3: phosphoserine phosphatase (EC 3.1.3.3). Genes: serB (NCTC13354_00024, A0A3S4V583)
  O-phospho-L-serine + H2O = L-serine + phosphate [RHEA:21208]
  O-phospho-D-serine + H2O = D-serine + phosphate [RHEA:24873]
